L-valine biosynthesis in Bipolaris maydis ATCC 48331

Class: Amino-acid biosynthesis. Proteins placed by automatic annotation (unreviewed entries).

Sub-pathway: L-valine from pyruvate
Step 1 of 4: acetolactate synthase (EC 2.2.1.6). Genes: COCC4DRAFT_207525 (N4WZE6)
  2 pyruvate + H(+) = (2S)-2-acetolactate + CO2 [RHEA:25249]
Step 2 of 4: ketol-acid reductoisomerase (NADP(+)) (EC 1.1.1.86); ketol-acid reductoisomerase [NAD(P)(+)] (EC 1.1.1.383). Genes: COCC4DRAFT_31132 (N4X1Z2)
  (2R)-2,3-dihydroxy-3-methylbutanoate + NADP(+) = (2S)-2-acetolactate + NADPH + H(+) [RHEA:22068]
  (2R,3R)-2,3-dihydroxy-3-methylpentanoate + NADP(+) = (S)-2-ethyl-2-hydroxy-3-oxobutanoate + NADPH + H(+) [RHEA:13493]
Step 3 of 4: dihydroxy-acid dehydratase (EC 4.2.1.9). Genes: COCC4DRAFT_178349 (N4X632)
  (2R)-2,3-dihydroxy-3-methylbutanoate = 3-methyl-2-oxobutanoate + H2O [RHEA:24809]
  (2R,3R)-2,3-dihydroxy-3-methylpentanoate = (S)-3-methyl-2-oxopentanoate + H2O [RHEA:27694]
Step 3 of 4: dihydroxy-acid dehydratase (EC 4.2.1.9). Genes: COCC4DRAFT_32320 (N4XDF6)
  (2R,3R)-2,3-dihydroxy-3-methylpentanoate = (S)-3-methyl-2-oxopentanoate + H2O [RHEA:27694]
  (2R)-2,3-dihydroxy-3-methylbutanoate = 3-methyl-2-oxobutanoate + H2O [RHEA:24809]

Not placed at a step:
Other members. Genes: COCC4DRAFT_144444 (N4XCB6)
